MapMan bin: RNA biosynthesis > RNA polymerase II-dependent transcription > RNA polymerase-II phosphorylation/dephosphorylation > group-II phosphatase
Species: Sorghum bicolor
Database: MapMan bin assignment (PLAZA 5.0)
Identifier: 15.3.2.3
Parent bin: RNA biosynthesis > RNA polymerase II-dependent transcription > RNA polymerase-II phosphorylation/dephosphorylation

Genes assigned to this bin (3):
- LOC8069340 (RNA polymerase II C-terminal domain phosphatase-like 4)
- LOC8076850 (RNA polymerase II C-terminal domain phosphatase-like 4)
- Sobic.004G330300
